XMP biosynthesis via de novo pathway in Geobacillus genomosp. 3

Class: Purine metabolism. Proteins placed by automatic annotation (unreviewed entries).

Sub-pathway: XMP from IMP
Step 1 of 1: IMP dehydrogenase (EC 1.1.1.205). Genes: guaB (M493_00275, S5Z8C4)
  IMP + NAD(+) + H2O = XMP + NADH + H(+) [RHEA:11708]
